Tetrahydrofolate biosynthesis in Campylobacter jejuni

Class: Cofactor biosynthesis. Proteins placed by automatic annotation (unreviewed entries).

Other members. Genes: dfr1 (Q9EXQ6), dfrA17 (A0A8F1NIX7), dfrA15 (A0A8F1SWV9)
